Organism: Homo sapiens
Evidence: text mining, prediction, high-throughput screens or automatic expansion of pathway diagrams; not curated as such by hand

Text-mined or predicted regulation:
1. Transcription factors without a cited paper, each regulates transcription of [this gene product]: CEBPA, CTCF, E2F1, EGR1, ETS1, FOS, FOXA1, FOXP1, GATA2, GATA3, HNF4A, STAT1, TFAP2C [PAZAR, DoRothEA confidence D]; CTBP2, SUZ12 [ENCODE-proximal]; EP300, TBP [ENCODE-distal]; ESR2 [HOCOMOCO, JASPAR, ReMap, DoRothEA confidence C]

Target: SIX2
Identifier: Q9NPC8
Protein name: Homeobox protein SIX2